4-aminobutanoate degradation in Lachancea quebecensis

Class: Amino-acid degradation. Proteins placed by automatic annotation (unreviewed entries).

Member: succinate-semialdehyde dehydrogenase (NAD(+)) (EC 1.2.1.24); succinate-semialdehyde dehydrogenase [NAD(P)(+)] (EC 1.2.1.16); succinate-semialdehyde dehydrogenase (NADP(+)) (EC 1.2.1.79). Genes: LAQU0_S06e02608g (A0A0P1KZ32)
  succinate semialdehyde + NAD(+) + H2O = succinate + NADH + 2 H(+) [RHEA:13217]
  succinate semialdehyde + NADP(+) + H2O = succinate + NADPH + 2 H(+) [RHEA:13213]
